EMBL GEMs Bifidobacterium bohemicum DSM 22767: Glycolysis / Gluconeogenesis
Organism: Bifidobacterium bohemicum DSM 22767
12 reactions and 17 genes.
The model file names no subsystems; reactions are grouped by the subsystem or pathway that their identifiers have in BiGG, VMH, KEGG or MetaCyc, so a group may be only a fragment of its pathway.

- Ethanol + Nicotinamide adenine dinucleotide phosphate ⇌ Acetaldehyde + H+ + Nicotinamide adenine dinucleotide phosphate - reduced in the cytosol. Alcohol dehydrogenase (ethanol, NADP) (EC 1.1.1.1, 1.1.1.184, 1.1.1.2), encoded by WP_033520560.1.
- D-Glycerate 2-phosphate ⇌ H2O + Phosphoenolpyruvate in the cytosol. Enolase (EC 4.2.1.11), encoded by WP_033521099.1.
- ADP + H+ + Phosphoenolpyruvate → ATP + Pyruvate in the cytosol. Pyruvate kinase (EC 2.7.1.40), encoded by WP_033520364.1.
- L-Lactate + Nicotinamide adenine dinucleotide ⇌ H+ + Nicotinamide adenine dinucleotide - reduced + Pyruvate in the cytosol. L-lactate dehydrogenase (EC 1.1.1.27), encoded by WP_033520259.1 or WP_033521327.1.
- D-Fructose 1,6-bisphosphate ⇌ Dihydroxyacetone phosphate + Glyceraldehyde 3-phosphate in the cytosol. Fructose-bisphosphate aldolase (EC 4.1.2.13), encoded by WP_033522134.1.
- Dihydroxyacetone phosphate ⇌ Glyceraldehyde 3-phosphate in the cytosol. Triose-phosphate isomerase (EC 5.3.1.1), encoded by WP_033520227.1 or WP_033520228.1.
- Glyceraldehyde 3-phosphate + Nicotinamide adenine dinucleotide + Phosphate ⇌ 3-Phospho-D-glyceroyl phosphate + H+ + Nicotinamide adenine dinucleotide - reduced in the cytosol. Glyceraldehyde-3-phosphate dehydrogenase (EC 1.2.1.59), encoded by WP_033521292.1.
- 3-Phospho-D-glycerate + ATP ⇌ 3-Phospho-D-glyceroyl phosphate + ADP in the cytosol. Phosphoglycerate kinase (EC 2.7.2.3), encoded by WP_033520228.1.
- D-Fructose 1,6-bisphosphate + H2O → D-Fructose 6-phosphate + Phosphate in the cytosol. Fructose-bisphosphatase (EC 3.1.3.11), encoded by WP_033521169.1.
- D-Glucose 6-phosphate ⇌ D-Fructose 6-phosphate in the cytosol. Glucose-6-phosphate isomerase (EC 5.3.1.9), encoded by WP_033522409.1.
- ATP + D-Glucose → ADP + D-Glucose 6-phosphate + H+ in the cytosol. Hexokinase (D-glucose:ATP) (EC 2.7.1.2), encoded by WP_033520497.1 or WP_033520499.1 or WP_052118116.1.
- D-Glycerate 2-phosphate ⇌ 3-Phospho-D-glycerate in the cytosol. Phosphoglycerate mutase (EC 5.4.2.12), encoded by WP_033520233.1 or WP_033521791.1 or WP_052362757.1.